EMBL GEMs Tistrella mobilis KA081020 065: genome-scale metabolic model of Tistrella mobilis KA081020 065
Built automatically with CarveMe from the RefSeq genome (Machado et al. 2018, PMID 30192979).

The model has 1841 reactions, 1300 metabolites and 1098 genes. Metabolites by compartment: cytosol 912, periplasm 215, extracellular space 173.
The model file names no subsystems; reactions are grouped by the subsystem or pathway that their identifiers have in BiGG, VMH, KEGG or MetaCyc, so a group may be only a fragment of its pathway.

Subsystems (reactions, genes):
- Exchange and demand reactions: 172, 0
- Transport, Inner Membrane: 168, 144
- Cofactor and Prosthetic Group Biosynthesis: 142, 136
- Alternate Carbon Metabolism: 115, 106
- Cell Envelope Biosynthesis: 114, 47
- Glycerophospholipid metabolism: 112, 17
- Transport, Outer Membrane Porin: 87, 4
- Transport: 75, 114
- Nucleotide Salvage Pathway: 74, 54
- Membrane Lipid Metabolism: 51, 44
- Inorganic Ion Transport and Metabolism: 48, 53
- Arginine and proline metabolism: 35, 39
- Transport, extracellular: 30, 16
- Oxidative Phosphorylation: 29, 36
- Murein Recycling: 27, 18
- Transport, Outer Membrane: 25, 9
- Reactions with no subsystem: 24, 19
- Valine, leucine, and isoleucine metabolism: 21, 32
- Purine and Pyrimidine Biosynthesis: 20, 20
- Methionine Metabolism: 20, 17
- Tyrosine, Tryptophan, and Phenylalanine Metabolism: 20, 32
- Lipopolysaccharide Biosynthesis / Recycling: 19, 13
- PHAs Metabolism: 18, 2
- Glycolysis / Gluconeogenesis: 17, 20
- Lysine metabolism: 16, 11
- Histidine metabolism: 16, 21
- Membrane Metabolism: 13, 5
- Threonine and Lysine Metabolism: 13, 20
- Cysteine Metabolism: 11, 26
- Murein Biosynthesis: 11, 6
- Pyruvate metabolism: 10, 14
- Citric Acid Cycle: 10, 14
- Folate Metabolism: 10, 7
- Aromatic Compound degradation: 9, 9
- Nitrogen metabolism: 9, 9
- Amino acids and related molecules: 9, 7
- Glycine and Serine Metabolism: 9, 15
- Alanine and Aspartate Metabolism: 8, 19
- Carbohydrates and related molecules: 8, 4
- Tyrosine metabolism: 7, 6
- Valine, leucine and isoleucine degradation: 7, 9
- Phosphate and sulfur: 7, 1
- 4 hydroxyphenylacetate catabolism: 6, 8
- Aromatic Compounds Degradation, B Ketoadipate pathway: 6, 9
- Lipids: 6, 4
- Vitamins and Cofactor Biosynthesis: 6, 5
- Fatty acid activation: 6, 9
- Sulfur metabolism: 5, 4
- Energy Metabolism: 5, 2
- Glutamate metabolism: 5, 7
- Pentose phosphate pathway: 5, 4
- Nucleotides and nucleic acids: 4, 2
- Methylglyoxal Metabolism: 4, 7
- Central Metabolism: 4, 8
- Anaplerotic Reactions: 4, 7
- NAD Metabolism: 4, 2
- Aromatic Acid Breakdown: 3, 2
- Fatty Acid Degradation: 3, 8
- Riboflavin metabolism: 3, 4
- Propanoate metabolism: 3, 9
- Butanoate metabolism: 3, 4
- Lysine biosynthesis: 3, 2
- Nucleotide Metabolism: 3, 3
- TCA cycle: 3, 3
- Amino Acid Metabolism: 3, 4
- Glycerolipid metabolism: 3, 5
- Putative Transporters: 3, 1
- Membrane bioenergetics: 3, 2
- Purine metabolism: 3, 1
- Pyrimidine catabolism: 3, 2
- Polyprenyl Metabolism: 3, 2
- Fatty Acid Metabolism: 3, 0
- Fructose and mannose metabolism: 3, 2
- Galactose metabolism: 3, 0
- Glycine, serine, alanine, and threonine metabolism: 3, 4
- Coenzymes and prosthetic groups: 3, 2
- Glycine, serine and threonine metabolism: 2, 3
- Alternate Carbon and Nitrogen source, Amines and Polyamines Metabolism: 2, 4
- Starch and sucrose metabolism: 2, 3
- Aromatic Compounds Degradation, Toluene Pathway: 2, 1
- Other Amino Acid Metabolism: 2, 7
- Pyrimidine metabolism: 2, 2
- Xylan Metabolism: 2, 1
- Glyoxylate and dicarboxylate metabolism: 2, 5
- Glyoxylate Metabolism: 2, 3
- Glutathione metabolism: 2, 3
- Channel-type facilitator: 2, 4
- Sugar Metabolism: 2, 1
- Biomass and maintenance functions: 2, 2
- Gluconeogenesis: 2, 1
- Respiration: 2, 2
- Benzoate degradation: 1, 2
- Urea cycle and metabolism of amino groups: 1, 1
- Aminosugars metabolism: 1, 0
- Carbohydrate Metabolism: 1, 0
- Nucleotides: 1, 1
- Purine metabolism (De novo): 1, 2
- Stickland Reaction: 1, 0
- Redox Metabolism: 1, 3
- Ubiquinone Biosynthesis: 1, 1
- Tetrahydrobiopterin: 1, 0
- Methane metabolism: 1, 6
- Glycolysis: 1, 2
- Calvin cycle/Pentose phosphate pathway: 1, 1
- Terpenoid backbone biosynthesis: 1, 2
- Citrate cycle (TCA cycle): 1, 1
- Anaplerotic Pathway: 1, 0
- Inositol phosphate metabolism: 1, 2
- 1 2 Propanediol Catabolism: 1, 1
- Inositol Metabolism: 1, 2
- Other: 1, 0
- Nitrite metabolism: 1, 1
- Homogentisate Pathway: 1, 1
- Vitamin B6 metabolism: 1, 2
- PEP-dependent transporter: 1, 0
- Secondary transporters: 1, 1
- Cofactor Metabolism: 1, 0
- Glycogen and sucrose metabolism: 1, 1
- Oxidoreduction of electron transfer metabolites: 1, 1
- SUCC transport: 1, 1
- Cofactor and Prosthetic Group Metabolism: 1, 3
- ATP-driven transport: 1, 10
- Thiamine metabolism: 1, 1
- Tryptophan metabolism: 1, 5
- UREA CYCLE: 1, 7
- Transport, ABC system: 1, 5

Biomass reaction Biomass reaction: 0.000215957 10-Formyltetrahydrofolate + 0.497466 L-Alanine + 0.000215957 S-Adenosyl-L-methionine + 0.286451 L-Arginine + 0.233442 L-Asparagine + 0.233442 L-Aspartate + 52.4155 ATP + 0.00504062 Calcium + 0.00504062 Chloride + 0.000557809 Coenzyme A + 9.68419e-05 Co2+ + 0.129292 CTP + 0.000686609 Cu2+ + 0.0886878 L-Cysteine + 0.0253397 DATP + 0.0261638 DCTP + 0.0261638 DGTP + 0.0253397 DTTP + 0.000215957 Flavin adenine dinucleotide oxidized + 0.00650293 Fe2+ + 0.00756142 Fe3+ + 0.254849 L-Glutamine + 0.254849 L-Glutamate + 0.59329 Glycine + 0.208303 GTP + 47.0666 H2O + 0.0917461 L-Histidine + 0.281354 L-Isoleucine + 0.189029 Potassium + 0.436303 L-Leucine + 0.332324 L-Lysine + 0.148832 L-Methionine + 0.00840103 Magnesium + 0.000215957 5,10-Methylenetetrahydrofolate + 0.000669178 Mn2+ + 9.68419e-05 Menaquinol 8 + 0.00177318 Nicotinamide adenine dinucleotide + 0.000432883 Nicotinamide adenine dinucleotide phosphate + 0.179414 L-Phenylalanine + 0.214074 L-Proline + 0.000215957 Pyridoxal 5'-phosphate + 0.000215957 Riboflavin + 0.208977 L-Serine + 0.004201 Sulfate + 0.000215957 5,6,7,8-Tetrahydrofolate + 0.000215957 Thiamine diphosphate + 0.245675 L-Threonine + 0.0550478 L-Tryptophan + 0.133541 L-Tyrosine + 0.0968419 Undecaprenyl-diphospho-N-acetylmuramoyl-(N-acetylglucosamine)-L-ala-D-glu-meso-2,6-diaminopimeloyl-D-ala-D-ala + 0.139553 UTP + 0.409798 L-Valine + 0.000330231 Zinc => 52.2462 ADP + 52.2462 H+ + 52.242 Phosphate + 0.749462 Diphosphate